Target: A6IMG4
Organism: Rattus norvegicus (translated from human by orthology)
Identifier: A6IMG4

Regulation collected from pathway and interaction resources:
Raf1 acts on A6IMG4 [AlzPathway, BioGRID, CancerCellMap, HINT, HPRD, InnateDB, IntAct, Lit-BM-17, NetPath, PhosphoPoint, SPIKE; PMID 17706925, 15886202, 10757792, 17097642, 21831839, 11585904, 14654844, 16189514]
Prkca activates A6IMG4 [HINT, HPRD, HPRD-phos, PhosphoNetworks, PhosphoPoint, PhosphoSite, Wang, iPTMnet, phosphoELM; PMID 12551925, 14654844, 20068231, 20166139, 17170028, 19096942]
Prkcz (Protein kinase C zeta type) activates A6IMG4 [Cui2007, HPRD, HPRD-phos, NCI-PID, PhosphoPoint, PhosphoSite, Wang, iPTMnet, phosphoELM; PMID 12551925, 14654844, 20068231, 20166139, 10891480]
Prkcb (Protein kinase C beta type) acts on A6IMG4 [HPRD, HPRD-phos, PhosphoPoint, PhosphoSite, iPTMnet, phosphoELM; PMID 12551925, 14654844, 20068231, 20166139]
Prkcd activates A6IMG4 [HPRD, HPRD-phos, PhosphoNetworks, PhosphoPoint, PhosphoSite, SIGNOR, iPTMnet, phosphoELM; PMID 12551925, 14654844, 20068231, 20166139]
Prkcg (Protein kinase C gamma type) activates A6IMG4 [Cui2007, HPRD, HPRD-phos, PhosphoPoint, PhosphoSite, SIGNOR, Wang, iPTMnet, phosphoELM; PMID 12551925, 14654844, 20068231, 20166139]
Grk2 acts on A6IMG4 [AlzPathway, HPRD, PhosphoPoint, SPIKE; PMID 17706925, 14654844, 16189514]
A6IH00 acts on A6IMG4 [PhosphoSite, REACH, RLIMS-P, Sparser; PMID 27753621, 31766768]
Cdk5 (Cyclin-dependent kinase 5) inhibits A6IMG4 [PhosphoSite, REACH, SIGNOR, Sparser; PMID 25104559, 30181452]
Mapk1 acts on A6IMG4 [CancerCellMap, HPRD, NetPath, PhosphoPoint; PMID 10757792, 10490027]
A6HJQ8 acts on A6IMG4 [CancerCellMap, HPRD, InnateDB, PhosphoPoint; PMID 11585904]
A6IW61 acts on A6IMG4 [HPRD, InnateDB, PhosphoPoint, SPIKE, Wang; PMID 11585904]
Chuk acts on A6IMG4 [CancerCellMap, HPRD, PhosphoPoint, SPIKE, Wang; PMID 11585904]
Map2k1 acts on A6IMG4 [CancerCellMap, HPRD, NetPath, PhosphoPoint; PMID 10757792]
Map3k7 (Mitogen-activated protein kinase kinase kinase 7) acts on A6IMG4 [HPRD, InnateDB, PhosphoPoint; PMID 11585904]
Signalling regulators without a cited paper, each activates A6IMG4: Bdnf [Wang]; Sh3gl2, Sufu [Cui2007, Wang]
A0A0G2JSI8 induces transcription of A6IMG4 [ARACNe-GTEx, ExTRI, TRRUST, DoRothEA confidence D; PMID 23095933, 8165128]
Ezh2 represses transcription of A6IMG4 [ExTRI, TRRUST; PMID 22505648, 24395801]
A6JL80 represses transcription of A6IMG4 [ExTRI, NTNU.Curated; PMID 24395801]
Creb1 (Cyclic AMP-responsive element-binding protein 1) induces transcription of A6IMG4 [ExTRI, NTNU.Curated; PMID 24386147]
Spi1 induces transcription of A6IMG4 [TRRUST, DoRothEA confidence D; PMID 9334192]
Binding partners, no direction known: A6I5C4 [DOMINO, SPIKE; PMID 17474147]; A6IMG4 [HINT, HPRD, NetPath; PMID 9782050, 10757792]; A6JV08 [HPRD, SPIKE; PMID 16169070, 17145710]; Kat7 [Cui2007, Wang]; Nr2c2 [CancerCellMap, HPRD; PMID 11585904]; Stc2 [HPRD, SPIKE; PMID 16169070]; Ube2i [Cui2007, Wang]; Ube3a [Cui2007, Wang]